Carbohydrate-active enzymes of one genome, by CAZy family (locus or protein name [GenBank protein]).
Glycoside Hydrolases (GH) in 7 proteins; GlycosylTransferases (GT) in 22 proteins; Carbohydrate Esterases (CE) in 6 proteins

GH32 (1): NLL37_00905 [WKS51599.1]
GH76 (1): NLL37_03195 [WKS51996.1]
GH183 (1): NLL37_09935 [WKS51390.1]
GHnc (4): NLL37_08595 [WKS51162.1]; NLL37_01450 [WKS51692.1]; NLL37_08520 (fragment) [WKS51149.1]; NLL37_01235 [WKS51653.1]
GT2 (6): NLL37_07865 [WKS51033.1]; NLL37_08260 [WKS51104.1]; NLL37_05910 [WKS50694.1]; NLL37_06425 [WKS50785.1]; NLL37_05920 [WKS50696.1]; NLL37_05850 [WKS50682.1]
GT4 (5): NLL37_02120 [WKS51811.1]; NLL37_07665 [WKS52387.1]; NLL37_09325 [WKS51294.1]; NLL37_07975 [WKS51054.1]; NLL37_07475 (MshA) [WKS50971.1]
GT20 (1): NLL37_03585 [WKS52065.1]
GT28 (1): NLL37_05050 (MurG) [WKS52326.1]
GT39 (1): NLL37_01480 [WKS52453.1]
GT51 (2): NLL37_09160 [WKS51262.1]; NLL37_09745 [WKS51362.1]
GT53 (1): NLL37_05890 [WKS50690.1]
GT81 (1): NLL37_00920 [WKS51602.1]
GT85 (1): NLL37_05885 [WKS50689.1]
GT87 (1): NLL37_00485 (fragment) [WKS51526.1]
GT119 (2): NLL37_09240 [WKS51277.1]; NLL37_05055 [WKS52327.1]
CE1 (2): NLL37_07880 [WKS51036.1]; NLL37_07885 [WKS51037.1]
CE4 (1): NLL37_07450 [WKS50966.1]
CE9 (1): NLL37_04805 [WKS52281.1]
CE14 (2): NLL37_01185 (McA) [WKS51645.1]; NLL37_00970 [WKS51608.1]

This is Corynebacterium pseudodiphtheriticum CPD.